EMBL GEMs Sinorhizobium medicae WSM419: genome-scale metabolic model of Sinorhizobium medicae WSM419
Built automatically with CarveMe from the RefSeq genome (Machado et al. 2018, PMID 30192979).

The model has 1975 reactions, 1362 metabolites and 1193 genes. Metabolites by compartment: cytosol 945, periplasm 229, extracellular space 188.
The model file names no subsystems; reactions are grouped by the subsystem or pathway that their identifiers have in BiGG, VMH, KEGG or MetaCyc, so a group may be only a fragment of its pathway.

Subsystems (reactions, genes):
- Exchange and demand reactions: 188, 0
- Transport, Inner Membrane: 162, 151
- Cofactor and Prosthetic Group Biosynthesis: 138, 130
- Glycerophospholipid metabolism: 137, 23
- Alternate Carbon Metabolism: 128, 131
- Cell Envelope Biosynthesis: 118, 59
- Transport, Outer Membrane Porin: 96, 5
- Nucleotide Salvage Pathway: 93, 79
- Transport: 85, 126
- Membrane Lipid Metabolism: 57, 39
- Inorganic Ion Transport and Metabolism: 49, 42
- Arginine and proline metabolism: 38, 46
- Transport, extracellular: 30, 26
- Murein Recycling: 29, 22
- Purine and Pyrimidine Biosynthesis: 22, 21
- Glycolysis / Gluconeogenesis: 22, 32
- Oxidative Phosphorylation: 22, 34
- Transport, Outer Membrane: 21, 6
- Methionine Metabolism: 21, 19
- Tyrosine, Tryptophan, and Phenylalanine Metabolism: 21, 28
- Lipopolysaccharide Biosynthesis / Recycling: 21, 14
- Valine, leucine, and isoleucine metabolism: 20, 21
- Reactions with no subsystem: 18, 17
- Lysine metabolism: 16, 12
- PHAs Metabolism: 16, 2
- Folate Metabolism: 16, 14
- Amino acids and related molecules: 15, 10
- Histidine metabolism: 15, 22
- Threonine and Lysine Metabolism: 14, 16
- Pentose phosphate pathway: 14, 18
- Nitrogen metabolism: 13, 22
- Murein Biosynthesis: 12, 10
- Glycine and Serine Metabolism: 12, 17
- Pyruvate metabolism: 11, 17
- Cysteine Metabolism: 11, 23
- Carbohydrates and related molecules: 11, 8
- Aromatic Compound degradation: 10, 4
- Membrane Metabolism: 10, 1
- Citric Acid Cycle: 9, 11
- 4 hydroxyphenylacetate catabolism: 8, 7
- Vitamins and Cofactor Biosynthesis: 8, 6
- Aromatic Compounds Degradation, B Ketoadipate pathway: 7, 10
- Valine, leucine and isoleucine degradation: 7, 5
- Phosphate and sulfur: 7, 1
- Tyrosine metabolism: 6, 6
- Nucleotides and nucleic acids: 6, 6
- Alanine and Aspartate Metabolism: 6, 14
- Methylglyoxal Metabolism: 6, 8
- Central Metabolism: 6, 13
- Anaplerotic Reactions: 6, 8
- Butanoate metabolism: 5, 4
- Nucleotides: 4, 3
- Amino Acid Metabolism: 4, 5
- Sulfur metabolism: 4, 2
- Glutamate metabolism: 4, 9
- Glyoxylate and dicarboxylate metabolism: 4, 8
- Glycine, serine, alanine, and threonine metabolism: 4, 4
- Glycolysis: 3, 4
- Aromatic Acid Breakdown: 3, 3
- Lipids: 3, 2
- Fatty Acid Degradation: 3, 6
- Propanoate metabolism: 3, 3
- Lysine biosynthesis: 3, 2
- Nucleotide Metabolism: 3, 3
- TCA cycle: 3, 4
- Glycerolipid metabolism: 3, 7
- Purine metabolism: 3, 2
- ATP-driven transport: 3, 14
- Fatty acid synthesis: 3, 4
- Other Amino Acid Metabolism: 3, 3
- Pyrimidine catabolism: 3, 3
- Fatty acid activation: 3, 3
- Fructose and mannose metabolism: 3, 4
- Membrane bioenergetics: 3, 1
- Putative Transporters: 3, 1
- Galactose metabolism: 3, 1
- Glyoxylate Metabolism: 3, 5
- Mannan Metabolism: 3, 1
- NAD Metabolism: 3, 3
- 1 2 Propanediol Catabolism: 2, 1
- Redox Metabolism: 2, 4
- Glycine, serine and threonine metabolism: 2, 3
- Alternate Carbon and Nitrogen source, Amines and Polyamines Metabolism: 2, 3
- Transport, ABC system: 2, 9
- Riboflavin metabolism: 2, 2
- Fatty Acid Metabolism: 2, 0
- Calvin cycle/Pentose phosphate pathway: 2, 1
- Terpenoid backbone biosynthesis: 2, 2
- Pyrimidine metabolism: 2, 1
- Mannitol Metabolism: 2, 1
- Energy Metabolism: 2, 3
- Biomass and maintenance functions: 2, 2
- Gluconeogenesis: 2, 1
- Respiration: 2, 2
- Benzoate degradation: 1, 2
- Urea cycle and metabolism of amino groups: 1, 1
- Pyruvate Met: 1, 1
- Coenzymes and prosthetic groups: 1, 1
- Purine metabolism (De novo): 1, 2
- IMP Biosynthesis: 1, 2
- Stickland Reaction: 1, 1
- Ubiquinone Biosynthesis: 1, 1
- Urea cycle/amino group metabolism: 1, 1
- Cellulose Metabolism: 1, 1
- Folate biosynthesis: 1, 1
- Phenylacetyl-CoA pathway: 1, 3
- Methane metabolism: 1, 3
- One carbon pool by folate: 1, 2
- Channel-type facilitator: 1, 6
- Starch and sucrose metabolism: 1, 1
- Polyprenyl Metabolism: 1, 1
- Inositol phosphate metabolism: 1, 3
- Inositol Metabolism: 1, 1
- Nicotinate and nicotinamide metabolism: 1, 1
- Other: 1, 0
- Glutathione metabolism: 1, 2
- Phenylalanine metabolism: 1, 7
- Vitamin B6 metabolism: 1, 1
- Raffinose Metabolism: 1, 0
- Alternate Carbon source: 1, 0
- Carbon fixation: 1, 2
- Pentose and glucuronate interconversions: 1, 1
- Secondary transporters: 1, 0
- Cofactor Metabolism: 1, 0
- Oxidoreduction of electron transfer metabolites: 1, 1
- SUCC transport: 1, 1
- FUM transport: 1, 0
- Cofactor and Prosthetic Group Metabolism: 1, 4
- Tryptophan metabolism: 1, 4
- UREA CYCLE: 1, 3

Biomass reaction Biomass reaction: 0.000215957 10-Formyltetrahydrofolate + 0.497466 L-Alanine + 0.000215957 S-Adenosyl-L-methionine + 0.286451 L-Arginine + 0.233442 L-Asparagine + 0.233442 L-Aspartate + 52.4155 ATP + 0.00504062 Calcium + 0.00504062 Chloride + 0.000557809 Coenzyme A + 9.68419e-05 Co2+ + 0.129292 CTP + 0.000686609 Cu2+ + 0.0886878 L-Cysteine + 0.0253397 DATP + 0.0261638 DCTP + 0.0261638 DGTP + 0.0253397 DTTP + 0.000215957 Flavin adenine dinucleotide oxidized + 0.00650293 Fe2+ + 0.00756142 Fe3+ + 0.254849 L-Glutamine + 0.254849 L-Glutamate + 0.59329 Glycine + 0.208303 GTP + 47.0666 H2O + 0.0917461 L-Histidine + 0.281354 L-Isoleucine + 0.189029 Potassium + 0.436303 L-Leucine + 0.332324 L-Lysine + 0.148832 L-Methionine + 0.00840103 Magnesium + 0.000215957 5,10-Methylenetetrahydrofolate + 0.000669178 Mn2+ + 9.68419e-05 Menaquinol 8 + 0.00177318 Nicotinamide adenine dinucleotide + 0.000432883 Nicotinamide adenine dinucleotide phosphate + 0.179414 L-Phenylalanine + 0.214074 L-Proline + 0.000215957 Pyridoxal 5'-phosphate + 0.000215957 Riboflavin + 0.208977 L-Serine + 0.004201 Sulfate + 0.000215957 5,6,7,8-Tetrahydrofolate + 0.000215957 Thiamine diphosphate + 0.245675 L-Threonine + 0.0550478 L-Tryptophan + 0.133541 L-Tyrosine + 0.0968419 Undecaprenyl-diphospho-N-acetylmuramoyl-(N-acetylglucosamine)-L-ala-D-glu-meso-2,6-diaminopimeloyl-D-ala-D-ala + 0.139553 UTP + 0.409798 L-Valine + 0.000330231 Zinc => 52.2462 ADP + 52.2462 H+ + 52.242 Phosphate + 0.749462 Diphosphate